# Two-component system - Corynebacterium stationis
KEGG pathway csta02020
Organism: Corynebacterium stationis (Prokaryotes > Bacteria > Actinomycetota > Corynebacterium)
Derived from the reference map by orthology, which does not show that the pathway is active here.
Class: Environmental Information Processing > Signal transduction

[Interactions and regulation (reference wiring, genes placed by orthology)]
* Orthophosphate is linked to CSTAT_01925 [senX3] (relation type not given).
* CSTAT_01925 [senX3] activates CSTAT_01930 [regX3] by phosphorylation.
* CSTAT_01930 [regX3] induces expression of CSTAT_11070 [pstS] and CSTAT_01925 [senX3].
* CSTAT_10015 [mtrA] induces expression of CSTAT_00005 [dnaA].
* glnD activates CSTAT_05210 [glnB].

[Genes]
* CSTAT_01925: histidine kinase [K07768; EC 2.7.13.3]
* CSTAT_01930: XRE family transcriptional regulator [K07776]
* CSTAT_11070: phosphate-binding protein [K02040]
* CSTAT_02115: membrane protein [K07793]
* CSTAT_06755: cytochrome B561 [K02259; EC 1.17.99.9]
* CSTAT_09275: serine protease [K08372; EC 3.4.21.-]
* CSTAT_10015: transcriptional regulator [K07670]
* CSTAT_00005: chromosomal replication initiation protein [K02313]
* CSTAT_08730: histidine kinase [K18351; EC 2.7.13.3]
* CSTAT_02095: malate dehydrogenase [K00027; EC 1.1.1.38]
* CSTAT_07980: nitrate reductase [K00370; EC 1.7.5.1, 1.7.99.-]
* narY (CSTAT_07985): nitrate reductase [K00371; EC 1.7.5.1, 1.7.99.-]
* CSTAT_07995: nitrate reductase [K00374; EC 1.7.5.1, 1.7.99.-]
* CSTAT_07990: nitrate reductase [K00373]
* CSTAT_01660: ATPase [K02283; EC 7.4.2.8]
* CSTAT_01665: membrane protein [K12510]
* glnD (CSTAT_05215): protein-PII uridylyltransferase [K00990; EC 2.7.7.59]
* CSTAT_05210: nitrogen regulatory protein P-II 1 [K04751]
* CSTAT_04245: glutamine synthetase [K01915; EC 6.3.1.2]
* CSTAT_04280: glutamine synthetase [K01915; EC 6.3.1.2]
* CSTAT_04520: glutamine synthetase [K01915; EC 6.3.1.2]
* CSTAT_04580: glutamine synthetase [K01915; EC 6.3.1.2]
* CSTAT_12735: acetyl-CoA acetyltransferase [K00626; EC 2.3.1.9]
* CSTAT_01595: Crp/Fnr family transcriptional regulator [K10914]
* CSTAT_10620: glutaminase [K01425; EC 3.5.1.2]
* CSTAT_00250: cytochrome BD ubiquinol oxidase subunit I [K00425; EC 7.1.1.7]
* CSTAT_00255: cytochrome C oxidase assembly protein [K00426; EC 7.1.1.7]
* CSTAT_04475: protein tyrosine phosphatase [K25307; EC 3.1.3.48]
* CSTAT_04130: UDP-N-acetylglucosamine 2-epimerase [K01791; EC 5.1.3.14]
* CSTAT_04215: UDP-N-acetyl-D-mannosaminuronic acid dehydrogenase [K02472; EC 1.1.1.336]
